Tetrahydrofolate biosynthesis in Marivirga tractuosa DSM 4126

Class: Cofactor biosynthesis. Proteins placed by automatic annotation (unreviewed entries).

Sub-pathway: 2-amino-4-hydroxy-6-hydroxymethyl-7,8-dihydropteridine diphosphate from 7,8-dihydroneopterin triphosphate
Step 3 of 4: dihydroneopterin aldolase (EC 4.1.2.25). Genes: Ftrac_0094 (E4TVH5)
  7,8-dihydroneopterin = 6-hydroxymethyl-7,8-dihydropterin + glycolaldehyde [RHEA:10540]

Sub-pathway: 7,8-dihydrofolate from 2-amino-4-hydroxy-6-hydroxymethyl-7,8-dihydropteridine diphosphate and 4-aminobenzoate
Step 1 of 2: dihydropteroate synthase (EC 2.5.1.15). Genes: Ftrac_3719 (E4TQJ3)
  (7,8-dihydropterin-6-yl)methyl diphosphate + 4-aminobenzoate = 7,8-dihydropteroate + diphosphate [RHEA:19949]

Sub-pathway: 5,6,7,8-tetrahydrofolate from 7,8-dihydrofolate
Step 1 of 1: dihydrofolate reductase (EC 1.5.1.3). Genes: Ftrac_0033 (E4TUS2)
  (6S)-5,6,7,8-tetrahydrofolate + NADP(+) = 7,8-dihydrofolate + NADPH + H(+) [RHEA:15009]

Not placed at a step:
Other members. Genes: Ftrac_1086 (E4TUX6)
